FAD biosynthesis in Durio zibethinus

Class: Cofactor biosynthesis. Proteins placed by automatic annotation (unreviewed entries).

Other members. Genes: LOC111281449 (A0A6P5X935), LOC111309202 (A0A6P6AGH0)
